Biosynthesis of various plant secondary metabolites - Arachnia rubra
KEGG pathway arub00999
Organism: Arachnia rubra (Prokaryotes > Bacteria > Actinomycetota > Arachnia)
The steps and any description are KEGG's general ones. This genome's genes are matched to them by orthology.
Class: Metabolism > Biosynthesis of other secondary metabolites

Reactions:
* L-Methionine => S-Adenosyl-L-methionine. Orthophosphate + Diphosphate + S-Adenosyl-L-methionine <=> ATP + L-Methionine + H2O (R00177, EC 2.5.1.6). Catalysed by S-adenosylmethionine synthetase: metK (J5A65_07370).
* cis-beta-D-Glucosyl-2-hydroxycinnamate => cis-2-Hydroxycinnamate. cis-beta-D-Glucosyl-2-hydroxycinnamate + H2O <=> cis-2-Hydroxycinnamate + D-Glucose (R04998, EC 3.2.1.21). Catalysed by beta-glucosidase: J5A65_08845.
